7,8-dihydroneopterin triphosphate biosynthesis in Geomonas terrae

Class: Cofactor biosynthesis. Proteins placed by automatic annotation (unreviewed entries).

Sub-pathway: 7,8-dihydroneopterin triphosphate from GTP
Step 1 of 1: GTP cyclohydrolase I (EC 3.5.4.16). Genes: folE2 (E4633_05965, A0A4S1CME9)
  GTP + H2O = 7,8-dihydroneopterin 3'-triphosphate + formate + H(+) [RHEA:17473]
